Protein lipoylation via exogenous pathway in Saitoella complicata NRRL Y-17804

Class: Protein modification. Proteins placed by automatic annotation (unreviewed entries).

Sub-pathway: protein N(6)-(lipoyl)lysine from lipoate
Step 1 of 2: lipoate--protein ligase (EC 6.3.1.20). Genes: G7K_0083-t1 (A0A0E9N7M3)
  L-lysyl-[lipoyl-carrier protein] + (R)-lipoate + ATP = N(6)-[(R)-lipoyl]-L-lysyl-[lipoyl-carrier protein] + AMP + diphosphate + H(+) [RHEA:49288]
